1D-myo-inositol hexakisphosphate biosynthesis II (mammalian) in Chlorella ohadii
Subsystem of Chlorella Ohadii GEM (fayazsoleymani/c_ohadii_GEM), a genome-scale metabolic model of Chlorella ohadii. It holds 3 reactions and 3 genes.
The model file names no subsystems; reactions are grouped by the subsystem or pathway that their identifiers have in BiGG, VMH, KEGG or MetaCyc, so a group may be only a fragment of its pathway.

1. inositol 1,3,4-triphosphate 6 kinase;Ins(1,3,4)P3 6-kinase (2.7.1.133-RXN), EC 2.7.1.159
   ATP [cytoplasm] + D-myo-inositol (1,3,4)-trisphosphate [cytoplasm] + 3.03341e-05 prot_KAI7845135.1 [0] => D-myo-inositol (1,3,4,6)-tetrakisphosphate [cytoplasm] + H+ [cytoplasm] + ADP [cytoplasm]
   Genes: KAI7837952.1
   KEGG R03429

2. inositol 1,3,4,6-tetrakisphosphate 5-kinase;inositol-1,3,4,6-tetrakis phosphate 5-kinase;myo-inositol-1,3,4,6-tetrakisphosphate 5-kinase;myo-inositol-1,3,4,-tetrakisphosphate 5-kinase (2.7.1.140-RXN), EC 2.7.1.140
   D-myo-inositol (1,3,4,6)-tetrakisphosphate [cytoplasm] + ATP [cytoplasm] + 2.39617e-05 prot_KAI7839639.1 [0] => D-myo-inositol 1,3,4,5,6-pentakisphosphate [cytoplasm] + H+ [cytoplasm] + ADP [cytoplasm]
   Genes: KAI7844711.1
   KEGG R03478

3. inositol-1,3,4,5,6-pentakisphosphate 2-kinase;D-myo-inositol (1,3,4,5,6)-pentakisphosphate 2-kinase;Ins(1,3,4,5,6)P5 2-kinase (RXN-7163), EC 2.7.1.158
   D-myo-inositol 1,3,4,5,6-pentakisphosphate [cytoplasm] + ATP [cytoplasm] + 6.68569e-05 prot_KAI7837626.1 [0] => phytate [cytoplasm] + H+ [cytoplasm] + ADP [cytoplasm]
   Genes: KAI7841620.1
   KEGG R05202

Genes: KAI7844711.1, KAI7837952.1, KAI7841620.1